A KEGG organism pathway
Organism: Diaphorobacter nitroreducens (Prokaryotes > Bacteria > Betaproteobacteria > Diaphorobacter)
Projected from a reference pathway through KEGG orthologs, so not all of it need apply to this organism.

## Reaction sequence 1 (genes listed for only part of it)
(1) Tetrahydrofolate <=> 5,10-Methylenetetrahydrofolate. 5,10-Methylenetetrahydrofolate + Glycine + H2O <=> Tetrahydrofolate + L-Serine (R00945, EC 2.1.2.1). Catalysed by glycine hydroxymethyltransferase: glyA (BA022_03000).
(2) 5,10-Methylenetetrahydrofolate <=> 5,10-Methenyltetrahydrofolate. 5,10-Methylenetetrahydrofolate + NADP+ <=> 5,10-Methenyltetrahydrofolate + NADPH (R01220, EC 1.5.1.5). Catalysed by methylenetetrahydrofolate dehydrogenase (NADP+) / methenyltetrahydrofolate cyclohydrolase: BA022_05820.
(3) 5,10-Methenyltetrahydrofolate <=> 10-Formyltetrahydrofolate. 5,10-Methenyltetrahydrofolate + H2O <=> 10-Formyltetrahydrofolate + H+ (R01655, EC 3.5.4.9). Catalysed by methylenetetrahydrofolate dehydrogenase (NADP+) / methenyltetrahydrofolate cyclohydrolase: BA022_05820.
(4) 10-Formyltetrahydrofolate <=> Tetrahydrofolate. Reaction R00943. No gene is listed for this step.

## Reaction sequence 2 (genes listed for only part of it)
(1) L-Methionine => S-Adenosyl-L-methionine. Orthophosphate + Diphosphate + S-Adenosyl-L-methionine <=> ATP + L-Methionine + H2O (R00177, EC 2.5.1.6). Catalysed by S-adenosylmethionine synthetase: BA022_11305.
(2) S-Adenosyl-L-methionine => S-Adenosyl-L-homocysteine. Reaction R04858. No gene is listed for this step.
(3) S-Adenosyl-L-homocysteine => L-Homocysteine. S-Adenosyl-L-homocysteine + H2O <=> Adenosine + L-Homocysteine (R00192, EC 3.13.2.1). Catalysed by adenosylhomocysteinase: BA022_11885.
(4) L-Serine + L-Homocysteine => L-Cystathionine. Reaction R01290. No gene is listed for this step.

## Further reactions
* 5-Methyltetrahydrofolate <=> Tetrahydrofolate. 5-Methyltetrahydrofolate + L-Homocysteine <=> Tetrahydrofolate + L-Methionine (R00946, EC 2.1.1.13). Catalysed by 5-methyltetrahydrofolate--homocysteine methyltransferase: BA022_14425.
* Tetrahydrofolate <=> 5,10-Methylenetetrahydrofolate. [Protein]-S8-aminomethyldihydrolipoyllysine + Tetrahydrofolate <=> Dihydrolipoylprotein + 5,10-Methylenetetrahydrofolate + Ammonia (R04125, EC 2.1.2.10). Catalysed by glycine cleavage system T protein (aminomethyltransferase): gcvT (BA022_05390).
* 5,10-Methylenetetrahydrofolate <=> Dihydrofolate. dUMP + 5,10-Methylenetetrahydrofolate <=> Dihydrofolate + dTMP (R02101, EC 2.1.1.45). Catalysed by thymidylate synthase: BA022_08220.
* Dihydrofolate <=> Tetrahydrofolate. Tetrahydrofolate + NAD+ <=> Dihydrofolate + NADH + H+ (R00936, EC 1.5.1.3). Catalysed by dihydrofolate reductase: BA022_08225.
* Dihydrofolate <=> Tetrahydrofolate. Tetrahydrofolate + NADP+ <=> Dihydrofolate + NADPH + H+ (R00939, EC 1.5.1.3). Catalysed by dihydrofolate reductase: BA022_08225.
* 5,10-Methylenetetrahydrofolate => 5-Methyltetrahydrofolate. 5-Methyltetrahydrofolate + NAD+ <=> 5,10-Methylenetetrahydrofolate + NADH + H+ (R07168, EC 1.5.1.54). Catalysed by methylenetetrahydrofolate reductase (NADH): BA022_11875.
* 5,10-Methenyltetrahydrofolate => Folinic acid. Folinic acid <=> 5,10-Methenyltetrahydrofolate + H2O (R02300, EC 2.1.2.10). Catalysed by glycine cleavage system T protein (aminomethyltransferase): gcvT.
* Folinic acid => 5,10-Methenyltetrahydrofolate. ATP + Folinic acid + H+ <=> ADP + Orthophosphate + 5,10-Methenyltetrahydrofolate (R02301, EC 6.3.3.2). Catalysed by 5-formyltetrahydrofolate cyclo-ligase: BA022_12300.
* 5,10-Methenyltetrahydrofolate => Tetrahydrofolate. 5'-Phosphoribosylglycinamide + 5,10-Methenyltetrahydrofolate + H2O <=> 5'-Phosphoribosyl-N-formylglycinamide + Tetrahydrofolate (R04326, EC 2.1.2.2). Catalysed by phosphoribosylglycinamide formyltransferase 1: BA022_00085.
* 10-Formyltetrahydrofolate => Tetrahydrofolate. 10-Formyltetrahydrofolate + H2O <=> Formate + Tetrahydrofolate (R00944, EC 3.5.1.10). Catalysed by formyltetrahydrofolate deformylase: BA022_12815.
* 10-Formyltetrahydrofolate <=> Tetrahydrofolate. 10-Formyltetrahydrofolate + 5'-Phosphoribosylglycinamide <=> Tetrahydrofolate + 5'-Phosphoribosyl-N-formylglycinamide (R04325, EC 2.1.2.2). Catalysed by phosphoribosylglycinamide formyltransferase 1: BA022_00085.
* 10-Formyltetrahydrofolate <=> Tetrahydrofolate. 10-Formyltetrahydrofolate + 1-(5'-Phosphoribosyl)-5-amino-4-imidazolecarboxamide <=> Tetrahydrofolate + 1-(5'-Phosphoribosyl)-5-formamido-4-imidazolecarboxamide (R04560, EC 2.1.2.3). Catalysed by phosphoribosylaminoimidazolecarboxamide formyltransferase / IMP cyclohydrolase: BA022_17825.
* Folate => Tetrahydrofolate. Tetrahydrofolate + 2 NAD+ <=> Folate + 2 NADH + 2 H+ (R00937, EC 1.5.1.3). Catalysed by dihydrofolate reductase: BA022_08225.
* Folate => Tetrahydrofolate. Tetrahydrofolate + 2 NADP+ <=> Folate + 2 NADPH + 2 H+ (R00940, EC 1.5.1.3). Catalysed by dihydrofolate reductase: BA022_08225.
* Folate <=> Dihydrofolate. Dihydrofolate + NAD+ <=> Folate + NADH + H+ (R02235, EC 1.5.1.3). Catalysed by dihydrofolate reductase: BA022_08225.
* Folate <=> Dihydrofolate. Dihydrofolate + NADP+ <=> Folate + NADPH + H+ (R02236, EC 1.5.1.3). Catalysed by dihydrofolate reductase: BA022_08225.

## Other genes on the map
* BA022_04045: dihydrolipoyl dehydrogenase [K00382; EC 1.8.1.4]
* BA022_05395: glycine cleavage system protein H [K02437]
* BA022_05400: glycine dehydrogenase (aminomethyl-transferring) [K00281; EC 1.4.4.2]
* BA022_05795: dihydrolipoyl dehydrogenase [K00382; EC 1.8.1.4]
* BA022_05955: dihydrolipoyl dehydrogenase [K00382; EC 1.8.1.4]

## Compounds on the reference map, across all species
ATP; S-Adenosyl-L-methionine; S-Adenosyl-L-homocysteine; Glycine; L-Serine; L-Methionine; L-Cysteine; Tetrahydrofolate; Choline; 5,10-Methylenetetrahydrofolate; L-Homocysteine; Adenosine; Sarcosine; 10-Formyltetrahydrofolate; dTMP; dUMP; Dihydrofolate; 5-Methyltetrahydrofolate; 5,10-Methenyltetrahydrofolate; Folate; Betaine aldehyde; 5-Formiminotetrahydrofolate; Betaine; N,N-Dimethylglycine; L-Cystathionine; Folinic acid

This pathway is One carbon pool by folate - Diaphorobacter nitroreducens.
KEGG pathway dpy00670
Class: Metabolism > Metabolism of cofactors and vitamins

## Modules complete in this genome
* Tetrahydrofolate biosynthesis, GTP => THF (M00126)
* Glycine cleavage system (M00621)

## Related pathways
* Glycine, serine and threonine metabolism; Cysteine and methionine metabolism; Folate biosynthesis
